CPA5: predicted functional interactions
Reactome functional interaction network. Organism: Homo sapiens.

CPA5 has a predicted functional interaction (classifier score) with SPPL3 (0.91).